Organism: Populus trichocarpa
Source: MapMan bin assignment (PLAZA 5.0)

Genes assigned to this bin (1):
- LOC7472574 (mannosyl-oligosaccharide 1,2-alpha-mannosidase MNS3)

MapMan bin: Protein homeostasis > protein quality control > ER Quality Control (ERQC) machinery > calnexin/calreticulin chaperone system > alpha-1,2 mannosidase (MNS)
Identifier: 19.1.1.1.3
Parent bin: Protein homeostasis > protein quality control > ER Quality Control (ERQC) machinery > calnexin/calreticulin chaperone system
